L-methionine biosynthesis via salvage pathway in Aspergillus mulundensis

Class: Amino-acid biosynthesis. Proteins placed by automatic annotation (unreviewed entries).

Sub-pathway: S-methyl-5-thio-alpha-D-ribose 1-phosphate from S-methyl-5'-thioadenosine (phosphorylase route)
Step 1 of 1: S-methyl-5'-thioadenosine phosphorylase (EC 2.4.2.28). Genes: DSM5745_04973 (A0A3D8S589)
  S-methyl-5'-thioadenosine + phosphate = 5-(methylsulfanyl)-alpha-D-ribose 1-phosphate + adenine [RHEA:11852]

Sub-pathway: L-methionine from S-methyl-5-thio-alpha-D-ribose 1-phosphate
Step 1 of 6: S-methyl-5-thioribose-1-phosphate isomerase (EC 5.3.1.23). Genes: MRI1 (DSM5745_11097, A0A3D8QC26)
  5-(methylsulfanyl)-alpha-D-ribose 1-phosphate = 5-(methylsulfanyl)-D-ribulose 1-phosphate [RHEA:19989]
Step 2 of 6: methylthioribulose 1-phosphate dehydratase (EC 4.2.1.109). Genes: MDE1 (DSM5745_01520, A0A3D8T875)
  5-(methylsulfanyl)-D-ribulose 1-phosphate = 5-methylsulfanyl-2,3-dioxopentyl phosphate + H2O [RHEA:15549]
Step 5 of 6: acireductone dioxygenase (Ni(2+)-requiring) (EC 1.13.11.53); acireductone dioxygenase (Fe(2+)-requiring) (EC 1.13.11.54). Genes: ADI1 (DSM5745_04230, A0A3D8SCU1)
  1,2-dihydroxy-5-(methylsulfanyl)pent-1-en-3-one + O2 = 3-(methylsulfanyl)propanoate + CO + formate + 2 H(+) [RHEA:14161]
  1,2-dihydroxy-5-(methylsulfanyl)pent-1-en-3-one + O2 = 4-methylsulfanyl-2-oxobutanoate + formate + 2 H(+) [RHEA:24504]
